One subsystem of Gut microbiome atlas model msp_0587, a genome-scale metabolic model of unclassified Fusobacterium (metagenomic species pangenome msp_0587): 19 reactions.
The model file names no subsystems; reactions are grouped by the subsystem or pathway that their identifiers have in BiGG, VMH, KEGG or MetaCyc, so a group may be only a fragment of its pathway.

- NADP + 1,2-Dihydronaphthalene-1,2-diol => NADPH + H+ + 1,2-Naphthalenediol in the cytosol. 1,2-Dihydronaphthalene-1,2-diol dehydrogenase (EC 1.3.1.20), no gene assigned.
- S-(2,2-Dichloro-1-hydroxy)ethyl glutathione => GSH + 2,2-Dichloroacetaldehyde in the cytosol. 2,2-Dichloroacetaldehyde:glutathione R-transferase (EC 2.5.1.18), no gene assigned.
- GSH + (1R,2S)-Naphthalene epoxide => (1R)-Hydroxy-(2R)-glutathionyl-1,2-dihydronaphthalene in the cytosol. RX:glutathione R-transferase (EC 2.5.1.18), no gene assigned.
- GSH + (1S,2R)-Naphthalene epoxide => (1R)-Glutathionyl-(2R)-hydroxy-1,2-dihydronaphthalene in the cytosol. RX:glutathione R-transferase (EC 2.5.1.18), no gene assigned.
- GSH + (1S,2R)-Naphthalene epoxide => (1S)-Hydroxy-(2S)-glutathionyl-1,2-dihydronaphthalene in the cytosol. RX:glutathione R-transferase (EC 2.5.1.18), no gene assigned.
- GSH + 1-Nitronaphthalene-7,8-oxide => 1-Nitro-7-hydroxy-8-glutathionyl-7,8-dihydronaphthalene in the cytosol. 1-Nitronaphthalene-7,8-oxide:glutathione R-transferase (EC 2.5.1.18), no gene assigned.
- GSH + 1-Nitronaphthalene-7,8-oxide => 1-Nitro-7-glutathionyl-8-hydroxy-7,8-dihydronaphthalene in the cytosol. 1-Nitronaphthalene-7,8-oxide:glutathione R-transferase (EC 2.5.1.18), no gene assigned.
- GSH + 1-Nitronaphthalene-5,6-oxide => 1-Nitro-5-hydroxy-6-glutathionyl-5,6-dihydronaphthalene in the cytosol. 1-Nitronaphthalene-5,6-oxide:glutathione R-transferase (EC 2.5.1.18), no gene assigned.
- GSH + 1-Nitronaphthalene-5,6-oxide => 1-Nitro-5-glutathionyl-6-hydroxy-5,6-dihydronaphthalene in the cytosol. 1-Nitronaphthalene-5,6-oxide:glutathione R-transferase (EC 2.5.1.18), no gene assigned.
- GSH + Bromobenzene-3,4-oxide <=> 3,4-Dihydro-3-hydroxy-4-S-glutathionyl bromobenzene in the cytosol. Bromobenzene-3,4-oxide:glutathione R-transferase (EC 2.5.1.18), no gene assigned.
- GSH + Bromobenzene-2,3-oxide <=> 2,3-Dihydro-2-S-glutathionyl-3-hydroxy bromobenzene in the cytosol. Bromobenzene-2,3-oxide:glutathione R-transferase (EC 2.5.1.18), no gene assigned.
- GSH + Benzo[a]pyrene-4,5-oxide => 4,5-Dihydro-4-hydroxy-5-S-glutathionyl-benzo[a]pyrene in the cytosol. Benzo[a]pyrene-4,5-oxide:glutathione R-transferase (EC 2.5.1.18), no gene assigned.
- GSH + Benzo[a]pyrene-7,8-diol <=> H2O + 7,8-Dihydro-7-hydroxy-8-S-glutathionyl-benzo[a]pyrene in the cytosol. Benzo[a]pyrene-7,8-diol:glutathione R-transferase (EC 2.5.1.18), no gene assigned.
- GSH + 2,2-Dichlorooxirane <=> H+ + Cl- + 2-(S-Glutathionyl)acetyl chloride in the cytosol. 1,1-Dichloroethylene epoxide:glutathione R-transferase (EC 2.5.1.18), no gene assigned.
- GSH + Chloroacetyl chloride <=> H+ + Cl- + S-(2-Chloroacetyl)glutathione in the cytosol. Chloroacetyl chloride:glutathione R-transferase (EC 2.5.1.18), no gene assigned.
- GSH + TCE <=> H+ + Cl- + DCVG in the cytosol. Trichloroethene:glutathione R-transferase (EC 2.5.1.18), no gene assigned.
- GSH + 2-(S-Glutathionyl)acetyl chloride <=> H+ + Cl- + 2-(S-Glutathionyl)acetyl glutathione in the cytosol. 2-(S-Glutathionyl)acetyl chloride:glutathione R-transferase (EC 2.5.1.18), no gene assigned.
- GSH + 1,2-Dibromoethane <=> H+ + 2 HBr + Glutathione episulfonium ion in the cytosol. 1,2-Dibromoethane:glutathione R-transferase (EC 2.5.1.18), no gene assigned.
- GSH + 2-Bromoacetaldehyde <=> H+ + HBr + S-(Formylmethyl)glutathione in the cytosol. 2-Bromoacetaldehyde:glutathione R-transferase (EC 2.5.1.18), no gene assigned.

Subsystem: Metabolism of xenobiotics by cytochrome P450